MapMan bin: Coenzyme metabolism > iron-sulfur cluster assembly machinery > plastidial SUF system
Species: Chara braunii
Database: MapMan bin assignment (PLAZA 5.0)
Identifier: 7.11.1
Parent bin: Coenzyme metabolism > iron-sulfur cluster assembly machinery
Child terms with annotated genes: Coenzyme metabolism > iron-sulfur cluster assembly machinery > plastidial SUF system > assembly phase (9); Coenzyme metabolism > iron-sulfur cluster assembly machinery > plastidial SUF system > transfer phase (6)

Coenzyme metabolism > iron-sulfur cluster assembly machinery > plastidial SUF system > assembly phase (9):
CBR_g5705, CBR_g4414, CBR_g50939, CBR_g20372, CBR_g37549, CBR_g26312, CBR_g5706, CBR_g26048, CBR_g45931

Coenzyme metabolism > iron-sulfur cluster assembly machinery > plastidial SUF system > transfer phase (6):
CBR_g72684, CBR_g19927, CBR_g30837, CBR_g3282, CBR_g4584, CBR_g30185
